Starch and sucrose metabolism - Echinicola soli
KEGG pathway echi00500
Organism: Echinicola soli (Prokaryotes > Bacteria > Bacteroidota > Echinicola)
Derived from the reference map by orthology, which does not show that the pathway is active here.
Only part of this genome's gene assignments is listed here.
Class: Metabolism > Carbohydrate metabolism

[Reactions]
- ADP-glucose => Amylose. ADP-glucose + Amylose <=> ADP + Amylose (R02421, EC 2.4.1.21). Catalysed by starch synthase: FKX85_07275.
- D-Glucose 1-phosphate <=> D-Glucose 6-phosphate (R08639, EC 5.4.2.2). Catalysed by phosphoglucomutase: FKX85_14095.
- D-Glucose => D-Glucose 6-phosphate. ATP + D-Glucose <=> ADP + D-Glucose 6-phosphate (R00299, EC 2.7.1.2). Catalysed by glucokinase: FKX85_16350, FKX85_17030, FKX85_18295.
- D-Glucose 6-phosphate <=> D-Fructose 6-phosphate (R00771, EC 5.3.1.9). Catalysed by glucose-6-phosphate isomerase: FKX85_18930.
- UDP-glucose + D-Glucose 6-phosphate => alpha,alpha'-Trehalose 6-phosphate. UDP-glucose + alpha-D-Glucose 6-phosphate <=> UDP + alpha,alpha'-Trehalose 6-phosphate (R02737, EC 2.4.1.15). Catalysed by trehalose 6-phosphate synthase/phosphatase: FKX85_09630.
- alpha,alpha'-Trehalose 6-phosphate => alpha,alpha-Trehalose. alpha,alpha'-Trehalose 6-phosphate + H2O <=> alpha,alpha-Trehalose + Orthophosphate (R02778, EC 3.1.3.12). Catalysed by trehalose 6-phosphate synthase/phosphatase: FKX85_09630.
- Cellobiose => D-Glucose. Cellobiose + H2O <=> 2 D-Glucose (R00306, EC 3.2.1.21). Catalysed by beta-glucosidase: FKX85_11435, bglX (FKX85_11880), FKX85_19280.
- Cellulose => Cellodextrin. Cellulose + H2O <=> Cellulose + Cellodextrin (R11307, EC 3.2.1.4). Catalysed by endoglucanase: FKX85_05435, FKX85_07795, FKX85_09705, FKX85_17665.
- Cellodextrin => Cellobiose + D-Glucose. Cellodextrin + (n-2) H2O <=> (n-2) D-Glucose + Cellobiose (R02887, EC 3.2.1.21). Catalysed by beta-glucosidase: FKX85_11435, bglX, FKX85_19280.
- Cellodextrin <=> Cellobiose (R11308, EC 3.2.1.4). Catalysed by endoglucanase: FKX85_05435, FKX85_07795, FKX85_09705, FKX85_17665.
- Starch <=> Dextrin + Maltose (R02112, EC 3.2.1.1). Catalysed by alpha-amylase: FKX85_13525; alpha-amylase: FKX85_03400.
- Maltose => D-Glucose. Maltose + H2O <=> 2 D-Glucose (R00028, EC 3.2.1.20). Catalysed by alpha-glucosidase: FKX85_02220, FKX85_07500, FKX85_13495, FKX85_20180.
- Maltodextrin => Maltose. Maltodextrin + H2O <=> Maltose (R11262, EC 3.2.1.1). Catalysed by alpha-amylase: FKX85_13525; alpha-amylase: FKX85_03400.
- Sucrose => D-Glucose + D-Fructose. Sucrose + H2O <=> D-Fructose + D-Glucose (R00801, EC 3.2.1.20). Catalysed by alpha-glucosidase: FKX85_02220, FKX85_07500, FKX85_13495, FKX85_20180.
- D-Fructose => D-Fructose 6-phosphate. ATP + D-Fructose <=> ADP + D-Fructose 6-phosphate (R00760, EC 2.7.1.4). Catalysed by fructokinase: FKX85_13295.
- beta-D-Glucoside => D-Glucose. beta-D-Glucoside + H2O <=> D-Glucose + ROH (R03527, EC 3.2.1.21). Catalysed by beta-glucosidase: FKX85_11435, bglX, FKX85_19280.
